Response to Drought

Organism: Oryza minuta
Source: Plant Reactome R-OMI-9623744

Inferred computationally, by protein orthology, from the curated rice pathway; names of forms and residue numbers follow that pathway's proteins.

Parent pathway: Responses to stimuli: abiotic stimuli and stresses
Sub-pathways:
- HSFA7/ HSFA6B-regulatory network-induced by drought and ABA.
- Abscisic acid (ABA) mediated signaling

Participating genes (sub-pathways included) (19): MiLcomp115707_c0_seq1, MiLcomp123892_c0_seq1, MiLcomp125347_c0_seq1, MiLcomp125357_c0_seq1, MiLcomp125828_c0_seq2, MiLcomp135436_c0_seq1, MiLcomp136123_c0_seq1, MiLcomp136123_c0_seq2, MiLcomp136123_c0_seq3, MiLcomp139305_c0_seq1, MiLcomp139512_c0_seq1, MiLcomp139512_c0_seq2, MiLcomp139512_c0_seq3, MiLcomp139512_c0_seq4, MiLcomp139975_c2_seq1, MiLcomp141243_c0_seq1, MiLcomp141243_c0_seq2, MiLcomp141243_c0_seq3, MiLcomp141243_c0_seq5